Gluconeogenesis in Naumannella halotolerans

Class: Carbohydrate biosynthesis. Proteins placed by automatic annotation (unreviewed entries).

Member: phosphoenolpyruvate carboxykinase (GTP) (EC 4.1.1.32). Genes: pckG (CLV29_3184, A0A4R7IWT1)
  oxaloacetate + GTP = phosphoenolpyruvate + GDP + CO2 [RHEA:10388]
Member: fructose-bisphosphatase (EC 3.1.3.11). Genes: CLV29_1967 (A0A4R7JCV9)
  beta-D-fructose 1,6-bisphosphate + H2O = beta-D-fructose 6-phosphate + phosphate [RHEA:11064]
Member: pyruvate, water dikinase (EC 2.7.9.2). Genes: CLV29_2094 (A0A4V3ENP0)
  pyruvate + ATP + H2O = phosphoenolpyruvate + AMP + phosphate + 2 H(+) [RHEA:11364]
Member: glucose-6-phosphate isomerase (EC 5.3.1.9). Genes: pgi (CLV29_2716, A0A4R7J286)
  alpha-D-glucose 6-phosphate = beta-D-fructose 6-phosphate [RHEA:11816]
Member: triose-phosphate isomerase (EC 5.3.1.1). Genes: tpiA (CLV29_0440, A0A4R7J660), CLV29_0122 (A0A4R7J7V9)
  D-glyceraldehyde 3-phosphate = dihydroxyacetone phosphate [RHEA:18585]
Member: pyruvate carboxylase (EC 6.4.1.1). Genes: CLV29_0029 (A0A4R7J5H0)
  hydrogencarbonate + pyruvate + ATP = oxaloacetate + ADP + phosphate + H(+) [RHEA:20844]
